Xylan degradation in Micromonospora eburnea

Class: Glycan degradation. Proteins placed by automatic annotation (unreviewed entries).

Other members. Genes: GA0070604_2933 (A0A1C6UJA4)
